# Cell cycle - Oncorhynchus gorbuscha (pink salmon)
KEGG pathway ogo04110
Organism: Oncorhynchus gorbuscha (pink salmon) (Eukaryotes > Animals > Fishes > other Teleostei)
Projected from a reference pathway through KEGG orthologs, so not all of it need apply to this organism.
Class: Cellular Processes > Cell growth and death

Mitotic cell cycle progression is accomplished through a reproducible sequence of events, DNA replication (S phase) and mitosis (M phase) separated temporally by gaps known as G1 and G2 phases. Cyclin-dependent kinases (CDKs) are key regulatory enzymes, each consisting of a catalytic CDK subunit and an activating cyclin subunit. CDKs regulate the cell's progression through the phases of the cell cycle by modulating the activity of key substrates. Downstream targets of CDKs include transcription factor E2F and its regulator Rb. Precise activation and inactivation of CDKs at specific points in the cell cycle are required for orderly cell division. Cyclin-CDK inhibitors (CKIs), such as p16Ink4a, p15Ink4b, p27Kip1, and p21Cip1, are involved in the negative regulation of CDK activities, thus providing a pathway through which the cell cycle is negatively regulated. Eukaryotic cells respond to DNA damage by activating signaling pathways that promote cell cycle arrest and DNA repair. In response to DNA damage, the checkpoint kinase ATM phosphorylates and activates Chk2, which in turn directly phosphorylates and activates p53 tumor suppressor protein. p53 and its transcriptional targets play an important role in both G1 and G2 checkpoints. ATR-Chk1-mediated protein degradation of Cdc25A protein phosphatase is also a mechanism conferring intra-S-phase checkpoint activation.

## Interactions and regulation (reference wiring, genes placed by orthology)
- 124008362 [GSK3B] group (124008362 [GSK3B], 124010592 [GSK3B], 124044135 [GSK3B], 124045724 [GSK3B]) inhibits ccnd3 group (ccnd3, 124004130 [CCND1], 124033208 [CCND1], 124033899 [CCND1], 124035824 [CCND1], 123994501 [CCND2], 123998998 [CCND2], 124003143 [CCND2], 124014241 [CCND2], 124015383 [CCND2], 124034437 [CCND2], 124031320 [CCND3]) by phosphorylation.
- The complex of rbl1 + e2f4 group (e2f4, e2f5, 124033709 [E2F4_5], 124034338 [E2F4_5], 124035689 [E2F4_5]) + tfdp1a group (tfdp1a, 124024976 [TFDP1], 124044209 [TFDP1], 123994811 [TFDP2]) represses expression of mycb group (mycb, 123991710 [MYC], 124003998 [MYC], 124008172 [MYC], 124039768 [MYC]).
- mycb group inhibits zbtb17/124032010 [ZBTB17].
- zbtb17/124032010 [ZBTB17] induces expression of cdkn2.
- cdkn2 inhibits the complex of cdk21 group (cdk21, 124003111 [CDK4], 124031204 [CDK4], 124012147 [CDK6], 124043251 [CDK6]) + ccnd3 group.
- The complex of cdk21 group + ccnd3 group inhibits rbl1 group (rbl1, 124003811 [RBL2], 124033795 [RBL2], 124035558 [RBL2]) and rb1 by phosphorylation.
- rbl1 group dissociates from the complex of tfdp1a group + e2f4 group.
- rb1 dissociates from the complex of tfdp1a group + e2f2 group (e2f2, 124032072 [transcription factor E2F1], 124045852 [transcription factor E2F1], 124001773 [transcription factor E2F2], 124012981 [transcription factor E2F3], 124022048 [transcription factor E2F3], 124043076 [transcription factor E2F3]).
- The complex of tfdp1a group + e2f2 group induces expression of 123996660 [CCNE] group (123996660 [CCNE], 124005573 [CCNE], 124033162 [CCNE], 124035086 [CCNE]).
- The complex of smad4b group (smad4b, smad4a, 123997833 [SMAD4], 123999105 [SMAD4], 124005023 [SMAD4], 124013125 [SMAD4], 124035966 [SMAD4], 124043467 [SMAD4]) + 124034501 [SMAD2] group (124034501 [SMAD2], 124036100 [SMAD2], 124028264 [SMAD3], 124035481 [SMAD3]) induces expression of cdkn2 and cdkn1a group (cdkn1a, 123994661 [CDKN1A], 124014152 [CDKN1A], 124019911 [CDKN1A]).
- The complex of smad4b group + 124034501 [SMAD2] group represses expression of mycb group.
- cdkn1a group inhibits the complex of cdk21 group + ccnd3 group, the complex of 124003072 [CDK2]/124031195 [CDK2] + 123996660 [CCNE] group and the complex of 124003072 [CDK2]/124031195 [CDK2] + ccna1/123994121 [CCNA]/124011431 [CCNA].
- The complex of 124003072 [CDK2]/124031195 [CDK2] + 123996660 [CCNE] group inhibits cdkn1ba group (cdkn1ba, cdkn1cb, 124014035 [CDKN1B], 124038476 [CDKN1B], 124020704 [CDKN1C], 124020707 [CDKN1C]) and rb1 by phosphorylation.
- cdkn1ba group binds the complex of cdk21 group + ccnd3 group.
- cdkn1ba group inhibits the complex of 124003072 [CDK2]/124031195 [CDK2] + ccna1/123994121 [CCNA]/124011431 [CCNA].
- The complex of 124003072 [CDK2]/124031195 [CDK2] + ccna1/123994121 [CCNA]/124011431 [CCNA] inhibits cdc6/124002608 [CDC6], rb1, e2f2 group and fzr1b group (fzr1b, 123996931 [CDH1], 124009768 [CDH1], 124041520 [CDH1]) by phosphorylation.
- tgfb1a group (tgfb1a, tgfb5, tgfb2, tgfb3, 124006978 [TGFB1], 124007511 [TGFB1], 123998211 [TGFB2], 123991530 [TGFB3], 123995452 [TGFB3], 124046457 [TGFB3]) indirectly activates 124034501 [SMAD2] group.
- The complex of cul1b group (cul1b, 124000513 [SKP1], 124013717 [SKP1], 124009652 [CUL1], 124041817 [CUL1], 124000287 [RBX1], 124015661 [RBX1]) + 123999595 [SKP2] inhibits cdkn1ba group and cdkn1a group by ubiquitination.
- 124018750 [MDM2]/124018751 [MDM2] inhibits rb1 and tp53/124008155 [TP53]/124014289 [TP53].
- tp53/124008155 [TP53]/124014289 [TP53] induces expression of cdkn1a group and gadd45ab group (gadd45ab, gadd45aa, gadd45ga, 123991377 [GADD45], 123996632 [GADD45], 124006633 [GADD45], 124007199 [GADD45], 124036554 [GADD45], 124037900 [GADD45], 124040993 [GADD45], 124047881 [GADD45], 124047882 [GADD45]).
- gadd45ab group activates 124034195 [PCNA]/124036453 [PCNA].
- gadd45ab group inhibits 124007134 [CCNB1] group (124007134 [CCNB1], 124035070 [CCNB1], 124047880 [CCNB1], 124033750 [CCNB2], 124035731 [CCNB2], 124007157 [CCNB3], 124008672 [CCNB3]).
- 124034195 [PCNA]/124036453 [PCNA] inhibits the complex of cdk21 group + ccnd3 group.
- crebbpa group (crebbpa, 123998802 [EP300], 123999415 [EP300], 124015936 [EP300], 124038761 [EP300], 124040150 [EP300]) activates tp53/124008155 [TP53]/124014289 [TP53].
- prkdc activates tp53/124008155 [TP53]/124014289 [TP53] by phosphorylation.
- atr/124004686 [ATM] activates tp53/124008155 [TP53]/124014289 [TP53] and chek1/chek2/124034568 [CHEK2] by phosphorylation.
- chek1/chek2/124034568 [CHEK2] activates tp53/124008155 [TP53]/124014289 [TP53] by phosphorylation.
- chek1/chek2/124034568 [CHEK2] inhibits cdc25b/124002294 [CDC25B]/124007279 [CDC25C] by phosphorylation.
- cdc25b/124002294 [CDC25B]/124007279 [CDC25C] activates 124038297 [CDK1]/124041195 [CDK1] by dephosphorylation.
- ttk activates 124022339 [MAD1]/124024619 [MAD1] by phosphorylation.
- 124022339 [MAD1]/124024619 [MAD1] activates mad2l2/124008407 [MAD2]/124014475 [MAD2].
- cdkn2c inhibits the complex of cdk21 group + ccnd3 group.
- cdkn2d inhibits the complex of cdk21 group + ccnd3 group.
- 123990647 [BUB1]/123995640 [BUB1] binds 124018364 [BUB3] group (124018364 [BUB3], 124027946 [BUB3], 124029680 [BUB3], 124030327 [BUB3]).
- ywhag2 group (ywhag2, ywhag1, ywhah, 123990608 [YWHAB_Q_Z], 123994871 [YWHAB_Q_Z], 124001369 [YWHAB_Q_Z], 124003263 [YWHAB_Q_Z], 124008166 [YWHAB_Q_Z], 124022322 [YWHAB_Q_Z], 124026228 [YWHAB_Q_Z], 124031666 [YWHAB_Q_Z], 124045643 [YWHAB_Q_Z], 124046306 [YWHAB_Q_Z], 123992982 [YWHAE], 123998749 [YWHAE], 124005576 [YWHAE], 124012747 [YWHAE], 124000591 [YWHAG_H], 124005799 [YWHAG_H], 124007390 [YWHAG_H]) binds cdc25b/124002294 [CDC25B]/124007279 [CDC25C].
- The complex of bub1bb/123990534 [BUB1B] + mad2l2/124008407 [MAD2]/124014475 [MAD2] + 124018364 [BUB3] group inhibits anapc2 group (anapc2, cdc27, anapc4, anapc5, anapc10, cdc26, anapc13, 124038324 [APC1], 124007131 [APC2], 124015543 [APC3], 124041402 [APC6], 124043740 [APC6], 124034419 [APC7], 124036184 [APC7], 124006436 [APC8], 124007161 [APC8], 124003794 [APC11], 124016146 [APC11], 124042259 [APC12], 124047696 [APC12], 123993881 [APC15], 124006344 [APC15], 124041087 [APC16], 124041088 [APC16]).
- The complex of 124041801 [CDC20] + anapc2 group inhibits pttg1 by ubiquitination.
- The complex of 124041801 [CDC20] + anapc2 group indirectly activates the complex of fzr1b group + anapc2 group.
- pttg1 inhibits espl1.
- espl1 inhibits the complex of smc3 + stag3 group (stag3, 123999655 [STAG1_2], 124008301 [STAG1_2], 124009482 [STAG1_2], 124010570 [STAG1_2], 124010998 [STAG1_2], si:ch211-269e2.1) + rad21l1/124012379 [SCC1]/124043643 [SCC1] + smc1b/124032292 [SMC1]/124046108 [SMC1].
- The complex of fzr1b group + anapc2 group inhibits 124021791 [PLK1]/124022872 [PLK1] by ubiquitination.
- 124021791 [PLK1]/124022872 [PLK1] activates cdc25b/124002294 [CDC25B]/124007279 [CDC25C] by phosphorylation.
- 124021791 [PLK1]/124022872 [PLK1] inhibits pkmyt1 by phosphorylation.
- pkmyt1 inhibits 124038297 [CDK1]/124041195 [CDK1] by phosphorylation.
- The complex of cdk7 + ccnh activates 124038297 [CDK1]/124041195 [CDK1] and 124003072 [CDK2]/124031195 [CDK2] by phosphorylation.
- The complex of 124038297 [CDK1]/124041195 [CDK1] + ccna1/123994121 [CCNA]/124011431 [CCNA] phosphorylates rb1.
- The complex of 124038297 [CDK1]/124041195 [CDK1] + 124007134 [CCNB1] group activates 124021791 [PLK1]/124022872 [PLK1] by phosphorylation.
- The complex of cul1b group + 123999595 [SKP2] inhibits the complex of 124003072 [CDK2]/124031195 [CDK2] + 123996660 [CCNE] group by ubiquitination.
- 124006697 [ABL1]/124048965 [ABL1] binds rb1.
- 123995658 [HDAC1_2] group (123995658 [HDAC1_2], 124001172 [HDAC1_2], 124012568 [HDAC1_2], 124042663 [HDAC1_2], 124046370 [HDAC1_2]) binds rb1.
- wee2 group (wee2, wee1, 124033610 [WEE1], 124035595 [WEE1], 124039262 [WEE1]) inhibits 124038297 [CDK1]/124041195 [CDK1] by phosphorylation.
- The complex of fbxo5/124037254 [FBXO5] + anapc2 group inhibits fzr1b group.
- cdc14ab group (cdc14ab, 123997359 [CDC14], 124010242 [CDC14], 124034089 [CDC14], 124036556 [CDC14]) activates the complex of fzr1b group + anapc2 group by dephosphorylation.
- tp53/124008155 [TP53]/124014289 [TP53] represses expression of cdkn1a group.
- cdkn1a group indirectly inhibits fbxo5/124037254 [FBXO5].

## Genes
- ppp2cb (123989480): serine/threonine-protein phosphatase 2A catalytic subunit beta isoform [K04382; EC 3.1.3.16]
- 123990534: mitotic checkpoint serine/threonine-protein kinase BUB1 beta-like isoform X1 [K06637; EC 2.7.11.1]
- 123990583: serine/threonine-protein phosphatase 2A 56 kDa regulatory subunit alpha isoform-like [K11584]
- 123990608: 14-3-3 protein zeta-like [K16197]
- 123990647: mitotic checkpoint serine/threonine-protein kinase BUB1-like isoform X1 [K02178; EC 2.7.11.1]
- 123990752: N-acetyltransferase ESCO2-like [K11268; EC 2.3.1.-]
- knl1 (123990825): uncharacterized protein knl1 [K11542]
- 123990967: serine/threonine-protein phosphatase 2A 56 kDa regulatory subunit gamma isoform-like isoform X1 [K11584]
- cul1b (123991258): cullin-1b [K03347]
- prkdc (123991347): DNA-dependent protein kinase catalytic subunit [K06642; EC 2.7.11.1]
- 123991377: growth arrest and DNA damage-inducible protein GADD45 beta-like [K04402]
- 123991530: transforming growth factor beta-3 [K13377]
- mcm3 (123991535): DNA replication licensing factor MCM3 [K02541; EC 5.6.2.3]
- 123991710: Myc proto-oncogene protein [K04377]
- 123992407: LOW QUALITY PROTEIN: transcriptional regulator ATRX-like [K10779]
- ywhag2 (123992755): 14-3-3 protein gamma-2 [K16198]
- 123992982: 14-3-3 protein epsilon-like isoform X1 [K06630]
- ppp2r1bb (123993117): serine/threonine-protein phosphatase 2A 65 kDa regulatory subunit A beta isoform [K03456]
- 123993122: aurora kinase B-like isoform X1 [K11479; EC 2.7.11.1]
- stag3 (123993566): cohesin subunit SA-2 isoform X1 [K06671]
- mcm7 (123993567): DNA replication licensing factor MCM7 [K02210; EC 5.6.2.3]
- tgfb5 (123993600): transforming growth factor beta-2 proprotein [K13376]
- 123993708: serine/threonine-protein phosphatase 2A catalytic subunit alpha isoform-like [K04382; EC 3.1.3.16]
- 123993881: anaphase-promoting complex subunit 15-like [K25228]
- 123994121: cyclin-A2-like [K06627]
- 123994446: origin recognition complex subunit 5-like isoform X1 [K02607]
- 123994501: G1/S-specific cyclin-D2 [K10151]
- 123994661: cyclin-dependent kinase inhibitor 1A [K06625]
- 123994811: transcription factor Dp-2 [K09392]
- 123994854: serine/threonine-protein phosphatase 2A 56 kDa regulatory subunit alpha isoform-like isoform X1 [K11584]
- 123994871: 14-3-3 protein zeta-like [K16197]
- 123995092: N-acetyltransferase ESCO2-like [K11268; EC 2.3.1.-]
- 123995312: serine/threonine-protein phosphatase 2A 56 kDa regulatory subunit gamma isoform-like isoform X1 [K11584]
- 123995452: transforming growth factor beta-3 [K13377]
- cdkn1ba (123995625): cyclin-dependent kinase inhibitor 1Ba [K06624]
- 123995640: mitotic checkpoint serine/threonine-protein kinase BUB1-like isoform X1 [K02178; EC 2.7.11.1]
- 123995658: histone deacetylase 2 [K06067; EC 3.5.1.98]
- 123996632: growth arrest and DNA damage-inducible protein GADD45 beta-like [K04402]
- orc1 (123996637): origin recognition complex subunit 1 [K02603]
- 123996660: G1/S-specific cyclin-E2-like isoform X1 [K06626]
- mcm3l (123996715): MCM3 minichromosome maintenance deficient 3 (S. cerevisiae), like isoform X1 [K02541; EC 5.6.2.3]
- gadd45ab (123996771): growth arrest and DNA-damage-inducible, alpha, b [K04402]
- cdkn2c (123996826): cyclin-dependent kinase 4 inhibitor C [K06622]
- 123996931: cell division cycle 20-like protein 1, cofactor of APC complex [K03364]
- anapc4 (123997078): anaphase-promoting complex subunit 4 isoform X1 [K03351]
- 123997110: MAU2 chromatid cohesion factor homolog isoform X1 [K11266]
- 123997359: dual specificity protein phosphatase CDC14AB-like isoform X1 [K06639; EC 3.1.3.16, 3.1.3.48]
- cdc14ab (123997770): dual specificity protein phosphatase CDC14AB isoform X1 [K06639; EC 3.1.3.16, 3.1.3.48]
- smc1b (123997775): structural maintenance of chromosomes protein 1B [K06636]
- 123997833: mothers against decapentaplegic homolog 4 [K04501]
- 123998211: transforming growth factor beta-2 [K13376]
- 123998271: protein DBF4 [K06629]
- anapc13 (123998727): anaphase-promoting complex subunit 13 isoform X1 [K12456]
- 123998749: 14-3-3 protein epsilon isoform X1 [K06630]
- 123998802: histone acetyltransferase p300-like isoform X1 [K04498; EC 2.3.1.48]
- 123998998: G1/S-specific cyclin-D2 [K10151]
- 123999105: mothers against decapentaplegic homolog 4 [K04501]
- 123999110: nipped-B-like protein B isoform X1 [K06672]
- 123999186: MAU2 chromatid cohesion factor homolog isoform X1 [K11266]
- cdc27 (123999378): cell division cycle protein 27 homolog isoform X1 [K03350]
- 123999415: LOW QUALITY PROTEIN: CREB-binding protein-like [K04498; EC 2.3.1.48]
- 123999595: F-box and leucine-rich repeat protein 1 (S-phase kinase-associated protein 2) [K03875]
- 123999655: cohesin subunit SA-2-like [K06671]
- 123999690: serine/threonine-protein phosphatase 2A catalytic subunit alpha isoform-like [K04382; EC 3.1.3.16]
- 123999806: LOW QUALITY PROTEIN: transcriptional regulator ATRX-like [K10779]
- 124000287: RING-box protein 1 [K03868; EC 2.3.2.32]
- 124000414: DNA replication licensing factor mcm5-like [K02209; EC 5.6.2.3]
- 124000513: S-phase kinase-associated protein 1-like [K03094]
- 124000591: 14-3-3 protein gamma-1 [K16198]
- cdk21 (124000726): cyclin-dependent kinase 6 isoform X1 [K02091; EC 2.7.11.22]
- 124001142: serine/threonine-protein phosphatase 2A 56 kDa regulatory subunit gamma isoform-like isoform X1 [K11584]
- 124001172: probable histone deacetylase 1-B [K06067; EC 3.5.1.98]
- orc3 (124001250): origin recognition complex subunit 3 [K02605]
- 124001311: serine/threonine-protein phosphatase 2A 56 kDa regulatory subunit epsilon isoform isoform X1 [K11584]
- 124001369: 14-3-3 protein beta/alpha-1-like [K16197]
- 124001773: transcription factor E2F2 [K09389]
- bub1bb (124002004): mitotic checkpoint serine/threonine-protein kinase BUB1 beta [K06637; EC 2.7.11.1]
- tgfb3 (124002151): transforming growth factor beta-3 proprotein [K13377]
- 124002294: M-phase inducer phosphatase 2-like isoform X1 [K05866; EC 3.1.3.48]
- 124002608: cell division control protein 6 [K02213]
- 124003072: cyclin-dependent kinase 2-like isoform X1 [K02206; EC 2.7.11.22]
- 124003111: cyclin-dependent kinase 4-like [K02089; EC 2.7.11.22]
- 124003143: G1/S-specific cyclin-D2 [K10151]
- e2f4 (124003201): transcription factor E2F4 [K04682]
- 124003263: 14-3-3 protein beta/alpha-1-like [K16197]
- rbl1 (124003414): retinoblastoma-like protein 1 isoform X1 [K04681]
- 124003459: DNA replication licensing factor mcm2-like [K02540; EC 5.6.2.3]
- cdkn1a (124003490): cyclin-dependent kinase inhibitor 1 isoform X1 [K06625]
- espl1 (124003497): separin [K02365; EC 3.4.22.49]
- 124003794: anaphase-promoting complex subunit 11 [K03358]
- 124003811: retinoblastoma-like protein 2 [K16332]
- 124003998: Myc proto-oncogene protein [K04377]
- 124004130: G1/S-specific cyclin-D1 [K04503]
- ccnd3 (124004172): LOW QUALITY PROTEIN: G1/S-specific cyclin-D3 [K10152]
- 124004686: LOW QUALITY PROTEIN: serine-protein kinase ATM-like [K04728; EC 2.7.11.1]
- 124004833: serine/threonine-protein phosphatase 2A 65 kDa regulatory subunit A beta isoform isoform X1 [K03456]
- 124005023: mothers against decapentaplegic homolog 4 [K04501]
- ttk (124005378): dual specificity protein kinase Ttk [K08866; EC 2.7.12.1]
- tp53 (124005493): cellular tumor antigen p53 [K04451]
- 124005573: G1/S-specific cyclin-E2-like [K06626]
- 124005576: 14-3-3 protein epsilon-like isoform X1 [K06630]
- 124005799: 14-3-3 protein gamma-2-like [K16198]
- tgfb2 (124006045): transforming growth factor beta-2 proprotein [K13376]
- 124006344: anaphase-promoting complex subunit 15 isoform X1 [K25228]
- 124006436: cell division cycle protein 23 homolog [K03355]
- tgfb1a (124006497): transforming growth factor, beta 1a [K13375]
- 124006633: growth arrest and DNA damage-inducible protein GADD45 gamma-like [K04402]
- 124006697: tyrosine-protein kinase ABL1-like isoform X1 [K06619; EC 2.7.10.2]
- pds5b (124006758): sister chromatid cohesion protein PDS5 homolog B [K11267]
- cdc26 (124006939): anaphase-promoting complex subunit CDC26 [K03359]
- 124006978: transforming growth factor beta-1 [K13375]
- 124007131: anaphase-promoting complex subunit 2-like [K03349]
- 124007134: G2/mitotic-specific cyclin-B1-like [K05868]
- 124007157: G2/mitotic-specific cyclin-B3 [K21771]
- 124007161: cell division cycle protein 23 homolog isoform X1 [K03355]
- 124007199: growth arrest and DNA damage-inducible protein GADD45 gamma-like [K04402]
- 124007279: M-phase inducer phosphatase 1-B-like [K05867; EC 3.1.3.48]
- 124007282: sororin-B-like isoform X1 [K17390]
- ccna1 (124007328): cyclin-A1 [K06627]
- 124007390: 14-3-3 protein eta-like [K16198]
- 124007511: transforming growth factor beta-1 [K13375]
- chek1 (124007528): serine/threonine-protein kinase Chk1 [K02216; EC 2.7.11.1]
- 124007563: sororin-like isoform X1 [K17390]
- 124008155: cellular tumor antigen p53-like [K04451]
- 124008166: 14-3-3 protein beta/alpha-1 [K16197]
- 124008172: Myc proto-oncogene protein [K04377]
- 124008301: cohesin subunit SA-1 isoform X1 [K06671]
- 124008362: glycogen synthase kinase-3 beta-like isoform X1 [K03083; EC 2.7.11.26]
- 124008407: mitotic spindle assembly checkpoint protein MAD2A-like [K02537]
- anapc10 (124008444): anaphase-promoting complex subunit 10 isoform X1 [K03357]
- 124008672: G2/mitotic-specific cyclin-B3-like isoform X1 [K21771]
- fzr1b (124009101): fizzy-related protein homolog [K03364]
- 124009107: transcriptional regulator ATRX-like [K10779]
- 124009115: DNA replication licensing factor MCM4 [K02212; EC 5.6.2.3]
- 124009482: cohesin subunit SA-2-like [K06671]
- mcm6 (124009515): LOW QUALITY PROTEIN: DNA replication licensing factor MCM6 [K02542; EC 5.6.2.3]
- 124009627: MAU2 chromatid cohesion factor homolog isoform X1 [K11266]
- 124009652: cullin 1 [K03347]
- rb1 (124009678): retinoblastoma-associated protein [K06618]
- gadd45aa (124009719): growth arrest and DNA-damage-inducible, alpha, a isoform X1 [K04402]
- 124009768: cell division cycle 20-like protein 1, cofactor of APC complex [K03364]
- orc2 (124009786): origin recognition complex subunit 2 [K02604]
- mcm6l (124009915): MCM6 minichromosome maintenance deficient 6, like [K02542; EC 5.6.2.3]
- mycb (124010168): transcriptional regulator Myc-B [K04377]
- e2f5 (124010227): transcription factor E2F5 isoform X1 [K04682]
- 124010242: dual specificity protein phosphatase CDC14AB-like isoform X1 [K06639; EC 3.1.3.16, 3.1.3.48]
- 124010570: cohesin subunit SA-2-like [K06671]
- 124010592: glycogen synthase kinase-3 beta-like isoform X1 [K03083; EC 2.7.11.26]
- atr (124010804): serine/threonine-protein kinase ATR [K06640; EC 2.7.11.1]
- 124010911: serine/threonine-protein phosphatase 2A catalytic subunit alpha isoform-like isoform X1 [K04382; EC 3.1.3.16]
- 124010998: cohesin subunit SA-1 [K06671]
- orc4 (124011022): origin recognition complex subunit 4 [K02606]
- 124011081: transcriptional regulator ATRX-like isoform X1 [K10779]
- 124011431: cyclin-A2-like [K06627]
- pttg1 (124011536): securin isoform X1 [K06635]
- 124011565: LOW QUALITY PROTEIN: transcriptional regulator ATRX-like [K10779]
- 124012147: cyclin-dependent kinase 6-like [K02091; EC 2.7.11.22]
- 124012379: double-strand-break repair protein rad21 homolog A-like [K06670]
- 124012568: probable histone deacetylase 1-B [K06067; EC 3.5.1.98]
- cdkn1cb (124012615): cyclin-dependent kinase inhibitor 1B [K09993]
- 124012747: 14-3-3 protein epsilon-like [K06630]
- 124012981: transcription factor E2F3 [K06620]
- 124013125: mothers against decapentaplegic homolog 4 [K04501]
- sgo1 (124013201): shugoshin 1 isoform X1 [K11580]
- 124013707: serine/threonine-protein phosphatase 2A catalytic subunit alpha isoform-like isoform X1 [K04382; EC 3.1.3.16]
- 124013717: S-phase kinase-associated protein 1 [K03094]
- 124013774: origin recognition complex subunit 5-like [K02607]
- hdac8 (124013972): histone deacetylase 8 isoform X1 [K11405; EC 3.5.1.98]
- 124014035: cyclin-dependent kinase inhibitor 1B [K06624]
- 124014152: cyclin-dependent kinase inhibitor 1A [K06625]
- 124014241: G1/S-specific cyclin-D2 [K10151]
- 124014289: cellular tumor antigen p53-like isoform X1 [K04451]
- 124014475: mitotic spindle assembly checkpoint protein MAD2A-like [K02537]
- 124014488: serine/threonine-protein phosphatase 2A 56 kDa regulatory subunit beta isoform-like [K11584]
- ywhag1 (124014729): 14-3-3 protein gamma-1 [K16198]
- smc3 (124015302): structural maintenance of chromosomes protein 3 [K06669]
- 124015383: G1/S-specific cyclin-D2 [K10151]
- 124015491: DNA replication licensing factor mcm5-like [K02209; EC 5.6.2.3]
- 124015543: cell division cycle protein 27 homolog isoform X1 [K03350]
- 124015661: RING-box protein 1 [K03868; EC 2.3.2.32]
- 124015936: histone acetyltransferase p300-like isoform X1 [K04498; EC 2.3.1.48]
- cdc6 (124015947): cell division control protein 6 homolog isoform X1 [K02213]
- 124016146: anaphase-promoting complex subunit 11 [K03358]
- cdkn2d (124016160): cyclin-dependent kinase 4 inhibitor D [K06623]
- crebbpa (124016518): LOW QUALITY PROTEIN: histone lysine acetyltransferase CREBBP [K04498; EC 2.3.1.48]
- 124016626: serine/threonine-protein phosphatase 2A catalytic subunit beta isoform [K04382; EC 3.1.3.16]
- 124017019: protein DBF4 [K06629]
- 124017503: serine/threonine-protein phosphatase 2A 56 kDa regulatory subunit beta isoform-like [K11584]
- 124018364: mitotic checkpoint protein BUB3 [K02180]
- 124018750: E3 ubiquitin-protein ligase Mdm2 [K06643; EC 2.3.2.27]
- 124018751: E3 ubiquitin-protein ligase Mdm2 [K06643; EC 2.3.2.27]
- cdkn2 (124019047): cyclin-dependent kinase 4 inhibitor B [K04685]
- 124019911: cyclin-dependent kinase inhibitor 1A [K06625]
- 124020704: cyclin-dependent kinase inhibitor 1C [K09993]
- 124020707: cyclin-dependent kinase inhibitor 1C [K09993]
- 124021596: Mdm2-binding protein [K26116]
- 124021791: serine/threonine-protein kinase PLK1-like isoform X1 [K06631; EC 2.7.11.21]
- 124021895: sister chromatid cohesion protein PDS5 homolog A-like [K11267]
- 124022048: transcription factor E2F3 [K06620]
- 124022322: 14-3-3 protein beta/alpha-A-like [K16197]
- 124022339: mitotic spindle assembly checkpoint protein MAD1-like [K06679]
- 124022872: serine/threonine-protein kinase PLK1-like isoform X1 [K06631; EC 2.7.11.21]
- 124024619: mitotic spindle assembly checkpoint protein MAD1-like [K06679]
- 124024976: transcription factor Dp-1-like [K04683]
- 124025725: DNA replication licensing factor mcm2 [K02540; EC 5.6.2.3]
- 124026228: 14-3-3 protein beta/alpha-A-like [K16197]
- 124027494: sister chromatid cohesion protein PDS5 homolog A [K11267]
- 124027618: pachytene checkpoint protein 2 homolog [K22399]
- 124027946: mitotic checkpoint protein BUB3 isoform X1 [K02180]
- 124028019: pachytene checkpoint protein 2 homolog [K22399]
- 124028264: mothers against decapentaplegic homolog 3 [K23605]
- 124029680: mitotic checkpoint protein BUB3 [K02180]
- 124030327: mitotic checkpoint protein BUB3 [K02180]
- 124031195: cyclin-dependent kinase 2 isoform X1 [K02206; EC 2.7.11.22]
- 124031204: cyclin-dependent kinase 4-like [K02089; EC 2.7.11.22]
- 124031320: G1/S-specific cyclin-D3 [K10152]
- 124031666: 14-3-3 protein beta/alpha-2-like [K16197]
- 124032010: zinc finger and BTB domain-containing protein 17 [K10500]
- 124032072: transcription factor E2F1 [K17454]
- 124032292: structural maintenance of chromosomes protein 1A-like [K06636]
- 124033147: DNA replication factor Cdt1-like [K10727]
- 124033162: G1/S-specific cyclin-E1-like [K06626]
- 124033208: G1/S-specific cyclin-D1 [K04503]
- gadd45ga (124033224): growth arrest and DNA-damage-inducible, gamma a [K04402]
- cdk7 (124033274): cyclin-dependent kinase 7 [K02202; EC 2.7.11.22, 2.7.11.23]
- 124033346: aurora kinase B-like isoform X1 [K11479; EC 2.7.11.1]
- 124033419: kinetochore protein NDC80 homolog isoform X1 [K11547]
- 124033421: kinetochore protein NDC80 homolog isoform X1 [K11547]
- 124033610: wee1-like protein kinase 1-A isoform X1 [K06632; EC 2.7.11.1]
- 124033709: transcription factor E2F4/5 [K04682]
- 124033750: G2/mitotic-specific cyclin-B2-like isoform X1 [K21770]
- 124033795: retinoblastoma-like protein 2 [K16332]
- 124033899: G1/S-specific cyclin-D1 [K04503]
- 124033974: serine/threonine-protein phosphatase 2A catalytic subunit beta isoform-like [K04382; EC 3.1.3.16]
- 124034089: dual specificity protein phosphatase CDC14C-like isoform X1 [K06639; EC 3.1.3.16, 3.1.3.48]
- 124034195: proliferating cell nuclear antigen [K04802]
- 124034338: transcription factor E2F4/5 [K04682]
- 124034419: anaphase-promoting complex subunit 7-like isoform X1 [K03354]
- 124034437: G1/S-specific cyclin-D2 [K10151]
- 124034501: mothers against decapentaplegic homolog 2 [K04500]
- wee2 (124034548): wee1-like protein kinase 2 [K06632; EC 2.7.11.1]
- 124034568: serine/threonine-protein kinase Chk2-like [K06641; EC 2.7.11.1]
- smad4b (124034657): mothers against decapentaplegic homolog 4 [K04501]
- nipbla (124034665): nipped-B-like protein A [K06672]
- 124035070: G2/mitotic-specific cyclin-B1-like [K05868]
- 124035086: G1/S-specific cyclin-E1-like [K06626]
- anapc5 (124035186): anaphase-promoting complex subunit 5 [K03352]
- cdc45 (124035240): cell division control protein 45 homolog [K06628]
- 124035481: mothers against decapentaplegic homolog 3 [K23605]
- 124035558: retinoblastoma-like protein 2 [K16332]
- 124035595: wee1-like protein kinase 1-A [K06632; EC 2.7.11.1]
- 124035689: transcription factor E2F4/5 [K04682]
- 124035731: G2/mitotic-specific cyclin-B2-like isoform X1 [K21770]
- 124035819: DNA replication factor Cdt1-like [K10727]
- 124035824: G1/S-specific cyclin-D1 [K04503]
- orc6 (124035852): origin recognition complex subunit 6 [K02608]
- 124035966: mothers against decapentaplegic homolog 4 [K04501]
- ccnh (124036011): cyclin-H isoform X1 [K06634]
- chek2 (124036029): serine/threonine-protein kinase Chk2 [K06641; EC 2.7.11.1]
- ddx11 (124036068): LOW QUALITY PROTEIN: ATP-dependent DNA helicase DDX11 [K11273; EC 5.6.2.7]
- 124036100: mothers against decapentaplegic homolog 2 [K04500]
- 124036184: anaphase-promoting complex subunit 7 [K03354]
- 124036453: proliferating cell nuclear antigen-like [K04802]
- 124036554: growth arrest and DNA damage-inducible protein GADD45 gamma-like [K04402]
- 124036556: dual specificity protein phosphatase CDC14C-like isoform X1 [K06639; EC 3.1.3.16, 3.1.3.48]
- wee1 (124037012): wee1-like protein kinase [K06632; EC 2.7.11.1]
- 124037254: F-box only protein 5-like [K10292]
- 124037288: LOW QUALITY PROTEIN: MAD2L1-binding protein [K26093]
- ticrr (124037523): treslin isoform X1 [K26117]
- 124037900: growth arrest and DNA damage-inducible protein GADD45 alpha-like [K04402]
- 124038185: serine/threonine-protein phosphatase 2A 56 kDa regulatory subunit delta isoform [K11584]
- 124038297: cyclin-dependent kinase 1-like isoform X1 [K02087; EC 2.7.11.22, 2.7.11.23]
- 124038324: LOW QUALITY PROTEIN: anaphase-promoting complex subunit 1-like [K03348]
- 124038476: cyclin-dependent kinase inhibitor 1B [K06624]
- 124038761: LOW QUALITY PROTEIN: histone acetyltransferase p300-like [K04498; EC 2.3.1.48]
- 124039262: wee1-like protein kinase 1-B isoform X1 [K06632; EC 2.7.11.1]
- 124039768: Myc proto-oncogene protein [K04377]
- waplb (124040006): wings apart-like protein homolog isoform X1 [K25163]
- 124040150: histone acetyltransferase p300-like isoform X1 [K04498; EC 2.3.1.48]
- 124040993: growth arrest and DNA damage-inducible protein GADD45 alpha-like [K04402]
- 124041087: anaphase-promoting complex subunit 16-like [K25229]
- 124041088: anaphase-promoting complex subunit 16-like [K25229]
- fbxo5 (124041157): F-box only protein 5 [K10292]
- 124041195: cyclin-dependent kinase 1 [K02087; EC 2.7.11.22, 2.7.11.23]
- 124041218: wings apart-like protein homolog [K25163]
- si:ch211-269e2.1 (124041319): cohesin subunit SA-2 [K06671]
- 124041352: serine/threonine-protein phosphatase 2A 56 kDa regulatory subunit delta isoform-like isoform X1 [K11584]
- 124041402: cell division cycle protein 16 homolog isoform X1 [K03353]
- 124041520: cell division cycle 20-like protein 1, cofactor of APC complex [K03364]
- 124041670: MAU2 chromatid cohesion factor homolog isoform X1 [K11266]
- mcm4 (124041755): DNA replication licensing factor MCM4 [K02212; EC 5.6.2.3]
- 124041801: cell division cycle protein 20 homolog [K03363]
- 124041817: cullin 1 [K03347]
- cdc7 (124042045): cell division cycle 7-related protein kinase [K02214; EC 2.7.11.1]
- 124042259: anaphase-promoting complex subunit CDC26-like [K03359]
- 124042663: probable histone deacetylase 1-B [K06067; EC 3.5.1.98]
- 124043076: transcription factor E2F3 [K06620]
- 124043251: cyclin-dependent kinase 6-like [K02091; EC 2.7.11.22]
- 124043467: mothers against decapentaplegic homolog 4 [K04501]
- 124043643: double-strand-break repair protein rad21 homolog A-like [K06670]
- 124043740: cell division cycle protein 16 homolog isoform X1 [K03353]
- 124044135: glycogen synthase kinase-3 beta isoform X1 [K03083; EC 2.7.11.26]
- 124044209: transcription factor Dp-1-like isoform X1 [K04683]
- tfdp1a (124044231): transcription factor Dp-1a isoform X1 [K04683]
- mad2l2 (124045084): mitotic spindle assembly checkpoint protein MAD2B [K13728]
- rad21l1 (124045106): double-strand-break repair protein rad21-like protein 1 isoform X1 [K06670]
- e2f2 (124045205): transcription factor E2F2 [K09389]
- cdc25b (124045371): M-phase inducer phosphatase 2 [K05866; EC 3.1.3.48]
- 124045643: 14-3-3 protein beta/alpha-2 [K16197]
- 124045724: glycogen synthase kinase-3 beta-like isoform X1 [K03083; EC 2.7.11.26]
- zbtb17 (124045822): zinc finger and BTB domain-containing protein 17 [K10500]
- 124045852: transcription factor E2F1 [K17454]
- 124046108: structural maintenance of chromosomes protein 1A [K06636]
- 124046206: serine/threonine-protein phosphatase 2A 56 kDa regulatory subunit gamma isoform isoform X1 [K11584]
- 124046306: 14-3-3 protein beta/alpha-1-like [K16197]
- 124046370: histone deacetylase 1 [K06067; EC 3.5.1.98]
- 124046457: transforming growth factor beta-3 [K13377]
- 124046529: serine/threonine-protein phosphatase 2A 56 kDa regulatory subunit epsilon isoform-like isoform X1 [K11584]
- dbf4b (124047621): protein DBF4 homolog B [K06629]
- 124047696: anaphase-promoting complex subunit CDC26-like [K03359]
- 124047880: G2/mitotic-specific cyclin-B1-like [K05868]
- 124047881: growth arrest and DNA damage-inducible protein GADD45 gamma-like [K04402]
- 124047882: growth arrest and DNA damage-inducible protein GADD45 gamma-like [K04402]
- 124048188: wings apart-like protein homolog [K25163]
- pkmyt1 (124048497): LOW QUALITY PROTEIN: membrane-associated tyrosine- and threonine-specific cdc2-inhibitory kinase [K06633; EC 2.7.11.1]
- 124048756: nipped-B-like protein B isoform X1 [K06672]
- smad4a (124048761): mothers against decapentaplegic homolog 4a isoform X1 [K04501]
- ywhah (124048867): LOW QUALITY PROTEIN: 14-3-3 protein eta [K16198]
- 124048965: tyrosine-protein kinase ABL1-like isoform X1 [K06619; EC 2.7.10.2]
- anapc2 (124048986): anaphase-promoting complex subunit 2 isoform X1 [K03349]

## Related pathways
- DNA replication; MAPK signaling pathway; Ubiquitin mediated proteolysis; Apoptosis
